Organism: Vibrio astriarenae. Proteins placed by automatic annotation (unreviewed entries).

Sub-pathway: sulfite from sulfate
Step 1 of 3: sulfate adenylyltransferase (EC 2.7.7.4). Genes: cysD (GT360_13490, A0A7Z2T546), cysN (GT360_13470, A0A7Z2T554), cysN (GT360_01805, A0A7Z2YCJ1), cysD (GT360_01800, A0A7Z2YCJ8)
  sulfate + ATP + H(+) = adenosine 5'-phosphosulfate + diphosphate [RHEA:18133]
Step 2 of 3: adenylyl-sulfate kinase (EC 2.7.1.25). Genes: cysC (GT360_13480, A0A7Z2T4T7), cysC (GT360_01815, A0A7Z2YCR1)
  adenosine 5'-phosphosulfate + ATP = 3'-phosphoadenylyl sulfate + ADP + H(+) [RHEA:24152]
Step 3 of 3: phosphoadenylyl-sulfate reductase (thioredoxin) (EC 1.8.4.8). Genes: cysH (GT360_12790, A0A7Z2T4S9)
  [thioredoxin]-disulfide + sulfite + adenosine 3',5'-bisphosphate + 2 H(+) = [thioredoxin]-dithiol + 3'-phosphoadenylyl sulfate [RHEA:11724]

Sub-pathway: hydrogen sulfide from sulfite (NADPH route)
Step 1 of 1: assimilatory sulfite reductase (NADPH) (EC 1.8.1.2). Genes: cysI (GT360_12795, A0A7Z2T534), cysJ (GT360_12800, A0A7Z2T545)
  hydrogen sulfide + 3 NADP(+) + 3 H2O = sulfite + 3 NADPH + 4 H(+) [RHEA:13801]

Pathway: hydrogen sulfide biosynthesis (sulfur metabolism) in Vibrio astriarenae.
